Isomerases: intramolecular oxidoreductases (EC 5.3) in the metabolic network rhea_MESFL of Mesoplasma florum (strain ATCC 33453 / NBRC 100688 / NCTC 11704 / L1) (Acholeplasma florum)

- glucose-6-phosphate isomerase: alpha-D-glucose 6-phosphate <=> beta-D-fructose 6-phosphate [generic compartment 1]. Genes: MFL_RS01340. EC 5.3.1.9
